Photosynthesis > photophosphorylation > Cytb6/f to PS-I electron carriers > cytochrome c6
Ostreococcus lucimarinus, MapMan bin assignment (Mercator4 X4, Ensembl Plants 39)

Identifier: 1.1.3.2
Parent bin: Photosynthesis > photophosphorylation > Cytb6/f to PS-I electron carriers

Genes assigned to this bin (1):
- CYC4 (distinct from photosynthetic electron transfer catalyst, CYC6)
